C5-Branched dibasic acid metabolism - Enterovibrio litoreus
KEGG pathway elit00660
Organism: Enterovibrio litoreus (Prokaryotes > Bacteria > other Gammaproteobacteria > Enterovibrio)
Projected from a reference pathway through KEGG orthologs, so not all of it need apply to this organism.
Only part of this genome's gene assignments is listed here.
Class: Metabolism > Carbohydrate metabolism

## Isoleucine biosynthesis, pyruvate => 2-oxobutanoate (module M00535, partly present)
(1) Pyruvate => (R)-2-Methylmalate. Reaction R07399.
(2) (R)-2-Methylmalate <=> 2-Methylmaleate. (R)-2-Methylmalate <=> 2-Methylmaleate + H2O (R03896, EC 4.2.1.35). Catalysed by 3-isopropylmalate/(R)-2-methylmalate dehydratase large subunit: leuC (AB8599_01720); 3-isopropylmalate/(R)-2-methylmalate dehydratase small subunit: leuD (AB8599_01715).
(3) 2-Methylmaleate <=> D-erythro-3-Methylmalate. 2-Methylmaleate + H2O <=> D-erythro-3-Methylmalate (R03898, EC 4.2.1.35). Catalysed by 3-isopropylmalate/(R)-2-methylmalate dehydratase large subunit: leuC; 3-isopropylmalate/(R)-2-methylmalate dehydratase small subunit: leuD.
(4) D-erythro-3-Methylmalate <=> 2-Oxobutanoate. 2-Oxobutanoate + CO2 + NADH + H+ <=> D-erythro-3-Methylmalate + NAD+ (R00994, EC 1.1.1.85). Catalysed by 3-isopropylmalate dehydrogenase: leuB (AB8599_01725).

## Further reactions
  Pyruvate => (S)-2-Acetolactate. (S)-2-Acetolactate + CO2 <=> 2 Pyruvate (R00226, EC 2.2.1.6). Catalysed by acetolactate synthase I/III small subunit: ilvN (AB8599_01770); acetolactate synthase II small subunit: ilvM (AB8599_15690).
  Itaconate <=> Itaconyl-CoA. ATP + Itaconate + CoA <=> ADP + Orthophosphate + Itaconyl-CoA (R02404, EC 6.2.1.5). Catalysed by succinyl-CoA synthetase alpha subunit: sucD (AB8599_10560); succinyl-CoA synthetase beta subunit: sucC (AB8599_10565).
